Target: Adprs
Organism: Mus musculus (translated from human by orthology)
Identifier: Q8CG72
Protein name: ADP-ribosylhydrolase ARH3

Regulation collected from pathway and interaction resources:
Binding partners, no direction known: Fra10ac1 [HPRD, SPIKE; PMID 16169070]; Hexd [HPRD, SPIKE; PMID 16169070]